EMBL GEMs Lentibacillus jeotgali Grbi: Amino Acid Metabolism
Organism: Lentibacillus jeotgali Grbi
3 reactions and 3 genes.
The model file names no subsystems; reactions are grouped by the subsystem or pathway that their identifiers have in BiGG, VMH, KEGG or MetaCyc, so a group may be only a fragment of its pathway.

reaction | equation | compartment | EC | gene rule | PMID
ALAD_L: L-alanine dehydrogenase | L-Alanine + H2O + NAD+ → H+ + NADH + Ammonium + Pyruvate | cytosol | 1.4.1.1 | WP_010532392.1 | -
PLPS: Pyridoxal-5-phosphate synthase | Glyceraldehyde 3-phosphate + L-Glutamine + Alpha-D-Ribose 5-phosphate → L-Glutamate + H+ + 3 H2O + Phosphate + Pyridoxal 5'-phosphate | cytosol | - | - | -
ORNTAC: Ornithine transacetylase | N2-Acetyl-L-ornithine + L-Glutamate ⇌ N-Acetyl-L-glutamate + Ornithine | cytosol | 2.3.1.35 | WP_010529876.1 or WP_010530241.1 | -